Organism: Medicago truncatula
Source: PlantRegMap
Method: promoter motif matches that lie in conserved elements or pass the FunTFBS conservation filter

Targets with a functional binding site (FunTFBS) (30):
Medtr4g075090, Medtr3g080500, Medtr4g060480, Medtr0195s0020, Medtr5g021520, Medtr2g078960, Medtr5g058920, Medtr4g015600, Medtr8g102550, Medtr7g069840, Medtr7g117405, Medtr0195s0010, Medtr8g063500, Medtr3g073180, Medtr1g102800, Medtr4g088220, Medtr7g080450, Medtr7g100050, Medtr0134s0020, Medtr4g080790, Medtr4g106610, Medtr5g038620, Medtr2g015540, Medtr3g074830, Medtr1g071530,
Medtr7g079420, Medtr2g028230, Medtr6g005330, Medtr1g116875, Medtr6g048320

Targets with a motif in a conserved element (111):
Medtr2g080010, Medtr1g090380, Medtr2g043050, Medtr1g012370, Medtr1g009190, Medtr6g043040, Medtr1g069005, Medtr0032s0060, Medtr2g015520, Medtr7g082180, Medtr7g096680, Medtr3g080150, Medtr1g069055, Medtr4g037470, Medtr2g033610, Medtr3g113800, Medtr4g108880, Medtr8g069450, Medtr3g463610, Medtr0003s0620, Medtr4g079810, Medtr2g022880, Medtr1g492600, Medtr3g106700, Medtr6g088500,
Medtr4g063040, Medtr4g090890, Medtr5g092980, Medtr2g022860, Medtr4g086260, Medtr3g092150, Medtr4g096990, Medtr2g012300, Medtr7g102570, Medtr1g058350, Medtr6g084640, Medtr2g020830, Medtr8g014830, Medtr1g093920, Medtr5g018250, Medtr6g024090, Medtr3g081090, Medtr5g078985, Medtr5g020080, Medtr3g053980, Medtr7g011160, Medtr3g073240, Medtr3g097280, Medtr1g019360, Medtr0381s0010,
Medtr5g043000, Medtr3g073530, Medtr3g102570, Medtr0267s0060, Medtr4g085550, Medtr2g008840, Medtr3g077460, Medtr4g134900, Medtr1g116330, Medtr1g077560, Medtr1g096200, Medtr8g024260, Medtr3g105200, Medtr5g006670, Medtr8g106210, Medtr3g117290, Medtr0311s0010, Medtr3g092090, Medtr1g062090, Medtr6g086805, Medtr4g086190, Medtr2g023910, Medtr1g043050, Medtr7g011850, Medtr8g067590,
Medtr1g075640, Medtr4g079460, Medtr4g117030, Medtr4g078710, Medtr1g026550, Medtr8g066820, Medtr3g103090, Medtr3g085060, Medtr5g043010, Medtr8g092580, Medtr2g105150, Medtr7g062260, Medtr5g083340, Medtr4g097520, Medtr5g079290, Medtr4g014540, Medtr3g104460, Medtr1g111060, Medtr7g109350, Medtr1g097160, Medtr4g122520, Medtr4g019640, Medtr5g459350, Medtr4g068370, Medtr2g071760,
Medtr1g059990, Medtr4g131890, Medtr8g073580, Medtr5g018210, Medtr1g112410, Medtr5g459310, Medtr8g069510, Medtr8g091515, Medtr4g045710, Medtr7g062230, Medtr5g081880

Regulon: Medtr7g085220 targets
